D-glycero-D-manno-heptose 7-phosphate biosynthesis in Desulfobacula toluolica Tol2

Class: Carbohydrate biosynthesis. Proteins placed by automatic annotation (unreviewed entries).

Sub-pathway: D-glycero-alpha-D-manno-heptose 7-phosphate and D-glycero-beta-D-manno-heptose 7-phosphate from sedoheptulose 7-phosphate
Step 1 of 1: D-sedoheptulose-7-phosphate isomerase (EC 5.3.1.28). Genes: gmhA (TOL2_C10770, K0NKC9)
  2 D-sedoheptulose 7-phosphate = D-glycero-alpha-D-manno-heptose 7-phosphate + D-glycero-beta-D-manno-heptose 7-phosphate [RHEA:27489]
